# Phosphatidylinositol signaling system - Kazachstania africana
KEGG pathway kaf04070
Organism: Kazachstania africana (Eukaryotes > Fungi > Ascomycetes > Saccharomycetes)
Genes are placed on KEGG's reference pathway by orthology. The organism may not use every step.
Class: Environmental Information Processing > Signal transduction

Reactions
  1D-myo-Inositol 3-phosphate => myo-Inositol. 1D-myo-Inositol 3-phosphate + H2O <=> myo-Inositol + Orthophosphate (R01187, EC 3.1.3.25). Catalysed by myo-inositol-1(or 4)-monophosphatase: KAFR0E01450 (KAFR_0E01450), KAFR0J00460 (KAFR_0J00460).
  myo-Inositol + CDP-diacylglycerol => 1-Phosphatidyl-D-myo-inositol. CDP-diacylglycerol + myo-Inositol <=> CMP + 1-Phosphatidyl-D-myo-inositol (R01802, EC 2.7.8.11). Catalysed by CDP-diacylglycerol--inositol 3-phosphatidyltransferase: KAFR0A05490 (KAFR_0A05490).
  1-Phosphatidyl-D-myo-inositol => 1,2-Diacyl-sn-glycerol + Inositol 1-phosphate. 1-Phosphatidyl-D-myo-inositol + H2O <=> Inositol 1-phosphate + 1,2-Diacyl-sn-glycerol (R03332, EC 3.1.4.11). Catalysed by phosphatidylinositol phospholipase C, delta: KAFR0B06460 (KAFR_0B06460).
  Inositol 1-phosphate => myo-Inositol. Inositol 1-phosphate + H2O <=> myo-Inositol + Orthophosphate (R01185, EC 3.1.3.25). Catalysed by myo-inositol-1(or 4)-monophosphatase: KAFR0E01450, KAFR0J00460.
  Phosphatidate => CDP-diacylglycerol. CTP + Phosphatidate <=> Diphosphate + CDP-diacylglycerol (R01799, EC 2.7.7.41). Catalysed by phosphatidate cytidylyltransferase: KAFR0E01050 (KAFR_0E01050).
  1-Phosphatidyl-D-myo-inositol => 1-Phosphatidyl-1D-myo-inositol 4-phosphate. ATP + 1-Phosphatidyl-D-myo-inositol <=> ADP + 1-Phosphatidyl-1D-myo-inositol 4-phosphate (R03361, EC 2.7.1.67). Catalysed by phosphatidylinositol 4-kinase A: KAFR0F03050 (KAFR_0F03050); phosphatidylinositol 4-kinase B: KAFR0D03930 (KAFR_0D03930).
  1-Phosphatidyl-1D-myo-inositol 4-phosphate => 1-Phosphatidyl-D-myo-inositol 4,5-bisphosphate. ATP + 1-Phosphatidyl-1D-myo-inositol 4-phosphate <=> ADP + 1-Phosphatidyl-D-myo-inositol 4,5-bisphosphate (R03469, EC 2.7.1.68). Catalysed by 1-phosphatidylinositol-4-phosphate 5-kinase: KAFR0B06280 (KAFR_0B06280), KAFR0H01810 (KAFR_0H01810).
  1-Phosphatidyl-D-myo-inositol 4,5-bisphosphate => D-myo-Inositol 1,4,5-trisphosphate + 1,2-Diacyl-sn-glycerol. 1-Phosphatidyl-D-myo-inositol 4,5-bisphosphate + H2O <=> D-myo-Inositol 1,4,5-trisphosphate + 1,2-Diacyl-sn-glycerol (R03435, EC 3.1.4.11). Catalysed by phosphatidylinositol phospholipase C, delta: KAFR0B06460.
  myo-Inositol 4-phosphate => myo-Inositol. myo-Inositol 4-phosphate + H2O <=> myo-Inositol + Orthophosphate (R01186, EC 3.1.3.25). Catalysed by myo-inositol-1(or 4)-monophosphatase: KAFR0E01450, KAFR0J00460.
  1D-myo-Inositol 1,3,4,6-tetrakisphosphate => 1D-myo-Inositol 1,3,4,5,6-pentakisphosphate. ATP + 1D-myo-Inositol 1,3,4,6-tetrakisphosphate <=> ADP + 1D-myo-Inositol 1,3,4,5,6-pentakisphosphate (R03478, EC 2.7.1.140). Catalysed by inositol-polyphosphate multikinase: KAFR0B06020 (KAFR_0B06020).
  1D-myo-Inositol 1,3,4,5,6-pentakisphosphate => Phytic acid. Phytic acid + ADP <=> 1D-myo-Inositol 1,3,4,5,6-pentakisphosphate + ATP (R05202, EC 2.7.1.158). Catalysed by inositol-pentakisphosphate 2-kinase: KAFR0K02240 (KAFR_0K02240).
  Phytic acid => 1-Diphosinositol pentakisphosphate. ATP + Phytic acid <=> ADP + 1-Diphosinositol pentakisphosphate (R05799, EC 2.7.4.24). Catalysed by inositol-hexakisphosphate/diphosphoinositol-pentakisphosphate 1-kinase: KAFR0A05710 (KAFR_0A05710).
  1-Diphosinositol pentakisphosphate => 1D-myo-Inositol 1,5-bis(diphosphate) 2,3,4,6-tetrakisphosphate. ATP + 1-Diphosinositol pentakisphosphate <=> ADP + 1D-myo-Inositol 1,5-bis(diphosphate) 2,3,4,6-tetrakisphosphate (R10548, EC 2.7.4.21). Catalysed by inositol-hexakisphosphate 5-kinase: KAFR0E01130 (KAFR_0E01130).
  Phytic acid => 5-PP-InsP5. ATP + Phytic acid <=> ADP + 5-PP-InsP5 (R09087, EC 2.7.4.21). Catalysed by inositol-hexakisphosphate 5-kinase: KAFR0E01130.
  5-PP-InsP5 => 1D-myo-Inositol 1,5-bis(diphosphate) 2,3,4,6-tetrakisphosphate. ATP + 5-PP-InsP5 <=> ADP + 1D-myo-Inositol 1,5-bis(diphosphate) 2,3,4,6-tetrakisphosphate (R08964, EC 2.7.4.24). Catalysed by inositol-hexakisphosphate/diphosphoinositol-pentakisphosphate 1-kinase: KAFR0A05710.
  1D-myo-Inositol 1,3,4,5-tetrakisphosphate => 1D-myo-Inositol 1,3,4,5,6-pentakisphosphate. ATP + 1D-myo-Inositol 1,3,4,5-tetrakisphosphate <=> ADP + 1D-myo-Inositol 1,3,4,5,6-pentakisphosphate (R10953, EC 2.7.1.151). Catalysed by inositol-polyphosphate multikinase: KAFR0B06020.
  D-myo-Inositol 1,4,5-trisphosphate => 1D-myo-Inositol 1,4,5,6-tetrakisphosphate. ATP + D-myo-Inositol 1,4,5-trisphosphate <=> ADP + 1D-myo-Inositol 1,4,5,6-tetrakisphosphate (R05800, EC 2.7.1.151). Catalysed by inositol-polyphosphate multikinase: KAFR0B06020.
  1D-myo-Inositol 1,4,5,6-tetrakisphosphate => 1D-myo-Inositol 1,3,4,5,6-pentakisphosphate. ATP + 1D-myo-Inositol 1,4,5,6-tetrakisphosphate <=> ADP + 1D-myo-Inositol 1,3,4,5,6-pentakisphosphate (R05801, EC 2.7.1.151). Catalysed by inositol-polyphosphate multikinase: KAFR0B06020.
  1-Phosphatidyl-D-myo-inositol 4,5-bisphosphate => 1-Phosphatidyl-1D-myo-inositol 4-phosphate. 1-Phosphatidyl-D-myo-inositol 4,5-bisphosphate + H2O <=> 1-Phosphatidyl-1D-myo-inositol 4-phosphate + Orthophosphate (R04404, EC 3.1.3.36). Catalysed by synaptojanin: KAFR0B04520 (KAFR_0B04520), KAFR0J02020 (KAFR_0J02020), KAFR0K01150 (KAFR_0K01150).
  1-Phosphatidyl-1D-myo-inositol 3-phosphate => 1-Phosphatidyl-D-myo-inositol. 1-Phosphatidyl-1D-myo-inositol 3-phosphate + H2O <=> 1-Phosphatidyl-D-myo-inositol + Orthophosphate (R03363, EC 3.1.3.67). Catalysed by phosphatidylinositol-3,4,5-trisphosphate 3-phosphatase and dual-specificity protein phosphatase PTEN: KAFR0J02170 (KAFR_0J02170).
  1-Phosphatidyl-D-myo-inositol => 1-Phosphatidyl-1D-myo-inositol 3-phosphate. ATP + 1-Phosphatidyl-D-myo-inositol <=> ADP + 1-Phosphatidyl-1D-myo-inositol 3-phosphate (R03362, EC 2.7.1.137). Catalysed by phosphatidylinositol 3-kinase: KAFR0H01890 (KAFR_0H01890).
  1-Phosphatidyl-1D-myo-inositol 3-phosphate => 1-Phosphatidyl-1D-myo-inositol 3,5-bisphosphate. ATP + 1-Phosphatidyl-1D-myo-inositol 3-phosphate <=> ADP + 1-Phosphatidyl-1D-myo-inositol 3,5-bisphosphate (R05802, EC 2.7.1.150). Catalysed by 1-phosphatidylinositol-3-phosphate 5-kinase: KAFR0C04440 (KAFR_0C04440).
  Phosphatidylinositol-3,4,5-trisphosphate => 1-Phosphatidyl-D-myo-inositol 4,5-bisphosphate. Phosphatidylinositol-3,4,5-trisphosphate + H2O <=> 1-Phosphatidyl-D-myo-inositol 4,5-bisphosphate + Orthophosphate (R04513, EC 3.1.3.67). Catalysed by phosphatidylinositol-3,4,5-trisphosphate 3-phosphatase and dual-specificity protein phosphatase PTEN: KAFR0J02170.
  Phosphatidylinositol-3,4,5-trisphosphate => 1-Phosphatidyl-1D-myo-inositol 3,4-bisphosphate. Phosphatidylinositol-3,4,5-trisphosphate + H2O <=> 1-Phosphatidyl-1D-myo-inositol 3,4-bisphosphate + Orthophosphate (R09827, EC 3.1.3.36). Catalysed by synaptojanin: KAFR0B04520, KAFR0J02020, KAFR0K01150.
  1-Phosphatidyl-1D-myo-inositol 4-phosphate => 1,2-Diacyl-sn-glycerol + 1D-myo-Inositol 1,4-bisphosphate. 1-Phosphatidyl-1D-myo-inositol 4-phosphate + H2O <=> 1D-myo-Inositol 1,4-bisphosphate + 1,2-Diacyl-sn-glycerol (R10952, EC 3.1.4.11). Catalysed by phosphatidylinositol phospholipase C, delta: KAFR0B06460.
  1-Phosphatidyl-1D-myo-inositol 4-phosphate => 1-Phosphatidyl-D-myo-inositol. 1-Phosphatidyl-1D-myo-inositol 4-phosphate + H2O <=> 1-Phosphatidyl-D-myo-inositol + Orthophosphate (R11680, EC 3.1.3.-). Catalysed by phosphatidylinositol 4-phosphatase: KAFR0E00190 (KAFR_0E00190).
  1-Phosphatidyl-D-myo-inositol => 1-Phosphatidyl-1D-myo-inositol 5-phosphate. ATP + 1-Phosphatidyl-D-myo-inositol <=> ADP + 1-Phosphatidyl-1D-myo-inositol 5-phosphate (R10951, EC 2.7.1.150). Catalysed by 1-phosphatidylinositol-3-phosphate 5-kinase: KAFR0C04440.

Other genes on the map
  KAFR0G01080 (KAFR_0G01080): hypothetical protein [K02677; EC 2.7.11.13]
  KAFR0B00260 (KAFR_0B00260): hypothetical protein [K02183]
  KAFR0D02700 (KAFR_0D02700): hypothetical protein [K02183]
  KAFR0H00900 (KAFR_0H00900): hypothetical protein [K02183]
